Organism: Veillonella criceti. Proteins placed by automatic annotation (unreviewed entries).

Sub-pathway: isopentenyl diphosphate from 1-deoxy-D-xylulose 5-phosphate
Step 1 of 6: 1-deoxy-D-xylulose-5-phosphate reductoisomerase (EC 1.1.1.267). Genes: dxr (NCTC12020_00503, A0A380NJQ9)
  2-C-methyl-D-erythritol 4-phosphate + NADP(+) = 1-deoxy-D-xylulose 5-phosphate + NADPH + H(+) [RHEA:13717]
Step 3 of 6: 4-(cytidine 5'-diphospho)-2-C-methyl-D-erythritol kinase (EC 2.7.1.148). Genes: ispE (NCTC12020_01232, A0A380NL73)
  4-CDP-2-C-methyl-D-erythritol + ATP = 4-CDP-2-C-methyl-D-erythritol 2-phosphate + ADP + H(+) [RHEA:18437]
Step 4 of 6: 2-C-methyl-D-erythritol 2,4-cyclodiphosphate synthase (EC 4.6.1.12); 2-C-methyl-D-erythritol 4-phosphate cytidylyltransferase (EC 2.7.7.60). Genes: ispDF (NCTC12020_00580, A0A380NIX7)
  4-CDP-2-C-methyl-D-erythritol 2-phosphate = 2-C-methyl-D-erythritol 2,4-cyclic diphosphate + CMP [RHEA:23864]
  2-C-methyl-D-erythritol 4-phosphate + CTP + H(+) = 4-CDP-2-C-methyl-D-erythritol + diphosphate [RHEA:13429]
Step 5 of 6: (E)-4-hydroxy-3-methylbut-2-enyl-diphosphate synthase (flavodoxin) (EC 1.17.7.3). Genes: ispG (NCTC12020_00501, A0A380NJD2)
  (2E)-4-hydroxy-3-methylbut-2-enyl diphosphate + oxidized [flavodoxin] + H2O + 2 H(+) = 2-C-methyl-D-erythritol 2,4-cyclic diphosphate + reduced [flavodoxin] [RHEA:43604]
Step 6 of 6: 4-hydroxy-3-methylbut-2-enyl diphosphate reductase (EC 1.17.7.4). Genes: ispH (NCTC12020_00349, A0A380NH89)
  dimethylallyl diphosphate + 2 oxidized [2Fe-2S]-[ferredoxin] + H2O = (2E)-4-hydroxy-3-methylbut-2-enyl diphosphate + 2 reduced [2Fe-2S]-[ferredoxin] + 2 H(+) [RHEA:24825]
  isopentenyl diphosphate + 2 oxidized [2Fe-2S]-[ferredoxin] + H2O = (2E)-4-hydroxy-3-methylbut-2-enyl diphosphate + 2 reduced [2Fe-2S]-[ferredoxin] + 2 H(+) [RHEA:24488]

Pathway: isopentenyl diphosphate biosynthesis via DXP pathway (isoprenoid biosynthesis) in Veillonella criceti.
